Urea cycle in Dyella telluris

Class: Nitrogen metabolism. Proteins placed by automatic annotation (unreviewed entries).

Sub-pathway: L-ornithine and urea from L-arginine
Step 1 of 1: arginase (EC 3.5.3.1). Genes: rocF (H8F01_06560, A0A7G8Q7M6)
  L-arginine + H2O = urea + L-ornithine [RHEA:20569]
